thiamine diphosphate biosynthesis IV (eukaryotes)

Organism: Saccharum spontaneum
Source: WildsugarcaneCyc enzyme list, placed on PMN pathways by enzyme name (computationally predicted pathway/genome database)

Reaction steps:
1. 4-methyl-5-(2-phosphooxyethyl)thiazole + 4-amino-2-methyl-5-(diphosphooxymethyl)pyrimidine + H+ => thiamine phosphate + diphosphate (EC 2.5.1.3; THI-P-SYN-RXN)
   enzyme: thiamine phosphate synthase, encoded by SSPON.07G0020190-1A, SSPON.07G0020190-2B, SSPON.07G0029750-1B, SSPON.07G0020190-1P, SSPON.07G0020190-3C, SSPON.07G0020190-4D, SSPON.07G0020200-3D, SSPON.08G0019900-1B, SSPON.08G0019900-2D
2. thiamine phosphate + H2O => thiamine + phosphate (EC 3.1.3.100; RXNQT-4191)
   no enzyme is linked to this step in the database
3. thiamine + ATP => H+ + thiamine diphosphate + AMP (EC 2.7.6.2; THIAMIN-PYROPHOSPHOKINASE-RXN)
   enzyme: thiamine pyrophosphokinase, encoded by SSPON.03G0014350-1A, SSPON.03G0027540-1B, SSPON.03G0027540-1P, SSPON.03G0014350-2B, SSPON.02G0016560-1A, SSPON.07G0009450-1A, SSPON.07G0009450-2B, SSPON.03G0027530-2C, SSPON.07G0009450-3C, SSPON.02G0016560-2B, SSPON.03G0014350-3C, SSPON.07G0009450-4D, SSPON.02G0016560-1P, SSPON.02G0016560-4D

Genes (23): SSPON.07G0020190-1A, SSPON.07G0020190-2B, SSPON.07G0029750-1B, SSPON.07G0020190-1P, SSPON.07G0020190-3C, SSPON.07G0020190-4D, SSPON.07G0020200-3D, SSPON.08G0019900-1B, SSPON.08G0019900-2D, SSPON.03G0014350-1A, SSPON.03G0027540-1B, SSPON.03G0027540-1P, SSPON.03G0014350-2B, SSPON.02G0016560-1A, SSPON.07G0009450-1A, SSPON.07G0009450-2B, SSPON.03G0027530-2C, SSPON.07G0009450-3C, SSPON.02G0016560-2B, SSPON.03G0014350-3C, SSPON.07G0009450-4D, SSPON.02G0016560-1P, SSPON.02G0016560-4D

Identifier: PWY-6908
Synonyms: thiamin diphosphate biosynthesis IV (eukaryotes); vitamin B1 biosynthesis IV (eukaryotes); thiamine diphosphate biosynthesis (plants)
Pathway class: Thiamine Diphosphate Biosynthesis
Part of: superpathway of thiamine diphosphate biosynthesis III (eukaryotes)
Linked pathways: 4-amino-2-methyl-5-(diphosphooxymethyl)pyrimidine -> 4-amino-2-methyl-5-diphosphomethylpyrimidine biosynthesis II; 4-methyl-5-(2-phosphooxyethyl)thiazole -> thiazole biosynthesis III
Evidence in the reference record: computational

Summary (from the reference record of this pathway):
General Background Thiamine diphosphate, also known as vitamin B1, is known to play a fundamental role in energy metabolism. It is an essential cofactor for a variety of enzymes such as transketolase, pyruvate dehydrogenase, pyruvate decarboxylase, and α-ketoglutarate dehydrogenase [PMID 15326535]. Its discovery followed from the original early research on the anti-beriberi factor found in rice bran. Beriberi, a neurological disease, was particularly prevalent in Asia, where the refining of rice resulted in the removal of the thiamine-containing husk. Thiamine is synthesized de novo by microorganisms, plants and some lower eukaryotes (e.g. Plasmodium), but not by higher eukaryotes, which must obtain it through their diet. About This Pathway Thiamine biosynthesis is composed of the separate formation of the pyrimidine and thiazole moieties, which are subsequently coupled to form thiamine phosphate (see thiamine diphosphate biosynthesis II (Bacillus)). This pathway describes the last part of the thiamine biosynthesis pathway in Staphylococcus aureus - the coupling of the two moieties of thiamine, the thiazole and the pyrimidine, forming thiamine phosphate, and its phosphorylation to the biologically active form, thiamine diphosphate. While most bacteria achieve this phosphorylation in a single step, catalyzed by thiamine monophosphate kinase (thiL) (see thiamine diphosphate biosynthesis II (Bacillus)), eukaryotes lack that enzyme and instead utilize a pathway where thiamine phosphate is first dephosphorylated to thiamine, which is then diphosphorylated to thiamine diphosphate (see superpathway of thiamine diphosphate biosynthesis III (eukaryotes)) [PMID 19888457]. The first step in this pathway is catalyzed in Arabidopsis by the TH1 gene product, a multifunctional, chloroplast-localized protein capable of catalyzing several sequential steps in thiamine (vitamin B1) biosynthesis [PMID 17174261, 16666289]. The next step, Thiamine phosphate phosphatase, has been detected in partially purified Arabidopsis extracts, and was associated with a low molecular weight (~10 kD) protein [PMID 16666289]. However, the exact identity of this enzyme is still not known. The last step in the pathway is catalyzed in Arabidopsis by two similar cytosolic proteins, TPK1 and TPK2 [PMID 17611796]. The subcellular compartmentalization of thiamine biosynthesis is a subject of on-going investigation. While the Arabidopsis proteins TH1, ThiC, and TH1, which catalyze the early parts of the pathway, all localize to the chloroplasts [PMID 18048325, 18332905, 17174261, 11575719], the downstream TPK1 and TPK2 enzymes are both cytosolic in Arabidopsis [PMID 17611796], suggesting that intermediates in the vitamin B1 biosynthesis pathway may need to be transported out of organelles for TPP synthesis to be completed.
